Organism: Thermomonas hydrothermalis. Proteins placed by automatic annotation (unreviewed entries).

Sub-pathway: GMP from XMP (L-Gln route)
Step 1 of 1: GMP synthase (glutamine-hydrolyzing) (EC 6.3.5.2). Genes: guaA (SAMN02745204_01381, A0A1M4XB44)
  XMP + L-glutamine + ATP + H2O = GMP + L-glutamate + AMP + diphosphate + 2 H(+) [RHEA:11680]

Pathway: GMP biosynthesis (purine metabolism) in Thermomonas hydrothermalis.
